EMBL GEMs Halomicronema hongdechloris C2206: Murein Recycling
Organism: Halomicronema hongdechloris C2206
25 reactions and 14 genes.
The model file names no subsystems; reactions are grouped by the subsystem or pathway that their identifiers have in BiGG, VMH, KEGG or MetaCyc, so a group may be only a fragment of its pathway.

- D-Alanyl-D-alanine + H2O → 2 D-Alanine in the cytosol. D-alanine-D-alanine dipeptidase (EC 3.4.13.22), encoded by WP_080804772.1.
- H2O + Two disacharide linked murein units, pentapeptide crosslinked tetrapeptide (A2pm->D-ala) (middle of chain) → Two linked disacharide pentapeptide and tetrapeptide murein units (uncrosslinked, middle of chain) in the periplasm. Murein D,D-endopeptidase (murein5px4p) (periplasm), encoded by WP_080810657.1.
- H2O + Three disacharide linked murein units (tetrapeptide crosslinked tetrapeptide (A2pm->D-ala) & tetrapeptide corsslinked tetrapeptide (A2pm->D-ala)) (middle of chain) → Three disacharide linked murein units (tetrapeptide crosslinked tetrapeptide (A2pm->D-ala), one uncrosslinked tetrapaptide) (middle of chain) in the periplasm. Murein D,D-endopeptidase (murein4px4px4p) (periplasm), encoded by WP_080810657.1.
- Three disacharide linked murein units (tetrapeptide crosslinked tetrapeptide (A2pm->D-ala), one uncrosslinked tetrapaptide) (middle of chain) → N-Acetyl-D-glucosamine(anhydrous)N-Acetylmuramyl-tetrapeptide + Two disacharide linked murein units, tetrapeptide corsslinked tetrapeptide (A2pm->D-ala) (middle of chain) in the periplasm. Murein lytic transglycosylase (murein4px4p4p) (periplasm), encoded by WP_080810727.1.
- N-Acetyl-D-glucosamine(anhydrous)N-Acetylmuramyl-tetrapeptide + H2O → L-alanine-D-glutamate-meso-2,6-diaminoheptanedioate-D-alanine + N-Acetyl-D-glucosamine(anhydrous)N-Acetylmuramic acid in the periplasm. N-Acetyl-D-glucosamine(anhydrous)N-Acetylmuramyl-tetrapeptide amidase (periplasm), encoded by WP_088428901.1.
- ATP [cytosol] + H2O [cytosol] + L-alanine-D-glutamate-meso-2,6-diaminoheptanedioate-D-alanine [periplasm] → L-alanine-D-glutamate-meso-2,6-diaminoheptanedioate-D-alanine [cytosol] + ADP [cytosol] + H+ [cytosol] + Phosphate [cytosol]. Tetrapeptide (LalaDgluMdapDala) transport via ABC system (periplasm), no gene assigned.
- L-alanine-D-glutamate-meso-2,6-diaminoheptanedioate-D-alanine + H2O → L-alanine-D-glutamate-meso-2,6-diaminoheptanedioate + D-Alanine in the cytosol. Tetrapeptide L,D-carboxypeptidase, encoded by WP_080813198.1.
- L-alanine-D-glutamate-meso-2,6-diaminoheptanedioate + ATP + UDP-N-acetylmuramate → ADP + H+ + Phosphate + UDP-N-acetylmuramoyl-L-alanyl-D-gamma-glutamyl-meso-2,6-diaminopimelate in the cytosol. UDP-N-acetylmuramate:L-alanyl-gamma-D-glutamyl-meso-diaminopimelate ligase, no gene assigned.
- N-Acetyl-D-glucosamine(anhydrous)N-Acetylmuramic acid [periplasm] + H+ [periplasm] → N-Acetyl-D-glucosamine(anhydrous)N-Acetylmuramic acid [cytosol] + H+ [cytosol]. GlcNAc-anhMurNAc transport in via proton symport (periplasm), encoded by WP_088431747.1.
- N-Acetyl-D-glucosamine(anhydrous)N-Acetylmuramic acid + H2O → N-Acetyl-D-glucosamine + 1,6-anhydrous-N-Acetylmuramate in the cytosol. N-Acetyl-D-glucosamine(anhydrous)N-Acetylmuramyl beta -1,4-N-acetylglucosaminidase, no gene assigned.
- N-Acetyl-D-glucosamine + ATP → N-Acetyl-D-glucosamine 6-phosphate + ADP + H+ in the cytosol. N-acetylglucosamine kinase (EC 2.7.1.59), no gene assigned.
- 1,6-anhydrous-N-Acetylmuramate + ATP + H2O → N-acetylmuramate 6-phosphate + ADP + H+ in the cytosol. 1,6-anhydrous-N-Acetylmuramate kinase, encoded by WP_088431412.1.
- N-Acetyl-D-glucosamine(anhydrous)N-Acetylmuramyl-tetrapeptide [periplasm] + H+ [periplasm] → N-Acetyl-D-glucosamine(anhydrous)N-Acetylmuramyl-tetrapeptide [cytosol] + H+ [cytosol]. GlcNAc-anhMurNAc tetrapeptide transport in via proton symport (periplasm), encoded by WP_088431747.1.
- N-Acetyl-D-glucosamine(anhydrous)N-Acetylmuramyl-tetrapeptide + H2O → L-alanine-D-glutamate-meso-2,6-diaminoheptanedioate-D-alanine + N-Acetyl-D-glucosamine(anhydrous)N-Acetylmuramic acid in the cytosol. N-Acetyl-D-glucosamine(anhydrous)N-Acetylmuramyl-tetrapeptide amidase, encoded by WP_080813701.1 or WP_088428901.1.
- N-Acetyl-D-glucosamine(anhydrous)N-Acetylmuramyl-tetrapeptide + H2O → D-Alanine + N-Acetyl-D-glucosamine(anhydrous)N-Acetylmuramyl-tripeptide in the cytosol. N-Acetyl-D-glucosamine(anhydrous)N-Acetylmuramyl-tetrapeptide L,D-carboxypeptidase, encoded by WP_080813198.1.
- N-Acetyl-D-glucosamine(anhydrous)N-Acetylmuramyl-tripeptide + H2O → L-alanine-D-glutamate-meso-2,6-diaminoheptanedioate + N-Acetyl-D-glucosamine(anhydrous)N-Acetylmuramic acid in the cytosol. N-Acetyl-D-glucosamine(anhydrous)N-Acetylmuramyl-tripeptide amidase, encoded by WP_080813701.1 or WP_088428901.1.
- H2O + Two disacharide linked murein units, tetrapeptide corsslinked tetrapeptide (A2pm->D-ala) (middle of chain) → Two linked disacharide tetrapeptide murein units (uncrosslinked, middle of chain) in the periplasm. Murein D,D-endopeptidase (murein4px4p) (periplasm), encoded by WP_080810657.1.
- Two linked disacharide tetrapeptide murein units (uncrosslinked, middle of chain) → 2 N-Acetyl-D-glucosamine(anhydrous)N-Acetylmuramyl-tetrapeptide in the periplasm. Murein lytic transglycosylase (murein4p4p) (periplasm), encoded by WP_080810727.1.
- H2O + Two disacharide linked murein units, tripeptide crosslinked tripeptide (A2pm->A2pm) (middle of chain) → Two linked disacharide tripeptide murein units (uncrosslinked, middle of chain) in the periplasm. Murein L,D-endopeptidase (murein3px3p) (periplasm), encoded by WP_080805187.1 or WP_080808622.1 or WP_080811448.1 or WP_080811794.1 or WP_088429794.1 or WP_088431238.1.
- Two linked disacharide tripeptide murein units (uncrosslinked, middle of chain) → 2 N-Acetyl-D-glucosamine(anhydrous)N-Acetylmuramyl-tripeptide in the periplasm. Murein lytic transglycosylase (murein3p3p) (periplasm), encoded by WP_080810727.1.
- N-Acetyl-D-glucosamine(anhydrous)N-Acetylmuramyl-tripeptide + H2O → L-alanine-D-glutamate-meso-2,6-diaminoheptanedioate + N-Acetyl-D-glucosamine(anhydrous)N-Acetylmuramic acid in the periplasm. N-Acetyl-D-glucosamine(anhydrous)N-Acetylmuramyl-tripeptide amidase (periplasm), encoded by WP_088428901.1.
- ATP [cytosol] + H2O [cytosol] + L-alanine-D-glutamate-meso-2,6-diaminoheptanedioate [periplasm] → L-alanine-D-glutamate-meso-2,6-diaminoheptanedioate [cytosol] + ADP [cytosol] + H+ [cytosol] + Phosphate [cytosol]. Tripeptide (LalaDgluMdap) transport via ABC system (periplasm), no gene assigned.
- N-Acetyl-D-glucosamine(anhydrous)N-Acetylmuramyl-tripeptide [periplasm] + H+ [periplasm] → N-Acetyl-D-glucosamine(anhydrous)N-Acetylmuramyl-tripeptide [cytosol] + H+ [cytosol]. GlcNAc-anhMurNAc tripeptide transport in via proton symport (periplasm), encoded by WP_088431747.1.
- H2O + Two disacharide linked murein units, pentapeptide corsslinked tripeptide (A2pm->A2pm) (middle of chain) → Two linked disacharide pentapeptide and tripeptide murein units (uncrosslinked, middle of chain) in the periplasm. Murein L,D-endopeptidase (murein5px3p) (periplasm), encoded by WP_080805187.1 or WP_080808622.1 or WP_080811448.1 or WP_080811794.1 or WP_088429794.1 or WP_088431238.1.
- Two linked disacharide tetrapeptide and tripeptide murein units (uncrosslinked, middle of chain) → N-Acetyl-D-glucosamine(anhydrous)N-Acetylmuramyl-tripeptide + N-Acetyl-D-glucosamine(anhydrous)N-Acetylmuramyl-tetrapeptide in the periplasm. Murein lytic transglycosylase (murein4p3p) (periplasm), encoded by WP_080810727.1.